Adenosylcobalamin biosynthesis in Parasynechococcus marenigrum WH 8102

Class: Cofactor biosynthesis. Proteins placed by automatic annotation (unreviewed entries).

Sub-pathway: adenosylcobalamin from cob(II)yrinate a,c-diamide
Step 5 of 7: adenosylcobinamide-phosphate guanylyltransferase (EC 2.7.7.62); adenosylcobinamide kinase (EC 2.7.1.156). Genes: cobU/cobP (SYNW1216, Q7U6X0)
  adenosylcob(III)inamide phosphate + GTP + H(+) = adenosylcob(III)inamide-GDP + diphosphate [RHEA:22712]
  adenosylcob(III)inamide + ATP = adenosylcob(III)inamide phosphate + ADP + H(+) [RHEA:15769]
  adenosylcob(III)inamide + GTP = adenosylcob(III)inamide phosphate + GDP + H(+) [RHEA:15765]
Step 7 of 7: adenosylcobinamide-GDP ribazoletransferase (EC 2.7.8.26). Genes: CobS (SYNW0245, Q7U9L0)
  alpha-ribazole 5'-phosphate + adenosylcob(III)inamide-GDP = adenosylcob(III)alamin 5'-phosphate + GMP + H(+) [RHEA:23560]
  alpha-ribazole + adenosylcob(III)inamide-GDP = adenosylcob(III)alamin + GMP + H(+) [RHEA:16049]

Not placed at a step:
Other members. Genes: cbiG/cobJ fusion (SYNW2126, Q7TTT0), cobM (SYNW1844, Q7TTT7), cobI/cbiL (SYNW0653, Q7TTW7), cobH (SYNW0074, Q7TTY0), SYNW1776 (Q7U5D1), cobD (SYNW1651, Q7U5Q0), cobL (SYNW1596, Q7U5U7)
